Reactions with no subsystem in Mycoplasma canis PG 14
Subsystem of EMBL GEMs Mycoplasma canis PG 14, a genome-scale metabolic model of Mycoplasma canis PG 14. It holds 6 reactions and 2 genes.

reaction | equation | compartment | EC | gene rule | PMID
ALAD_syn: L-alanine dehydrogenase | H+ + Nicotinamide adenine dinucleotide - reduced + Ammonium + Pyruvate -> L-Alanine + H2O + Nicotinamide adenine dinucleotide | cytosol | 1.4.1.1 | - | -
Growth: Biomass reaction | 0.000215957 10-Formyltetrahydrofolate + 0.497466 L-Alanine + 0.000215957 S-Adenosyl-L-methionine + 0.286451 L-Arginine + 0.233442 L-Asparagine + 0.233442 L-Aspartate + 52.4155 ATP + 0.00504062 Calcium + 0.00504062 Chloride + 0.000557809 Coenzyme A + 9.68419e-05 Co2+ + 0.129292 CTP + 0.000686609 Cu2+ + 0.0886878 L-Cysteine + 0.0253397 DATP + 0.0261638 DCTP + 0.0261638 DGTP + 0.0253397 DTTP + 0.000215957 Flavin adenine dinucleotide oxidized + 0.00650293 Fe2+ + 0.00756142 Fe3+ + 0.254849 L-Glutamine + 0.254849 L-Glutamate + 0.59329 Glycine + 0.208303 GTP + 47.0666 H2O + 0.0917461 L-Histidine + 0.281354 L-Isoleucine + 0.189029 Potassium + 0.436303 L-Leucine + 0.332324 L-Lysine + 0.148832 L-Methionine + 0.00840103 Magnesium + 0.000215957 5,10-Methylenetetrahydrofolate + 0.000669178 Mn2+ + 9.68419e-05 Menaquinol 8 + 0.00177318 Nicotinamide adenine dinucleotide + 0.000432883 Nicotinamide adenine dinucleotide phosphate + 0.179414 L-Phenylalanine + 0.214074 L-Proline + 0.000215957 Pyridoxal 5'-phosphate + 0.000215957 Riboflavin + 0.208977 L-Serine + 0.004201 Sulfate + 0.000215957 5,6,7,8-Tetrahydrofolate + 0.000215957 Thiamine diphosphate + 0.245675 L-Threonine + 0.0550478 L-Tryptophan + 0.133541 L-Tyrosine + 0.0968419 Undecaprenyl-diphospho-N-acetylmuramoyl-(N-acetylglucosamine)-L-ala-D-glu-meso-2,6-diaminopimeloyl-D-ala-D-ala + 0.139553 UTP + 0.409798 L-Valine + 0.000330231 Zinc -> 52.2462 ADP + 52.2462 H+ + 52.242 Phosphate + 0.749462 Diphosphate | cytosol | - | - | -
HMGCOASi: Hydroxymethylglutaryl CoA synthase (ir) | Acetoacetyl-CoA + Acetyl-CoA + H2O -> Coenzyme A + H+ + Hydroxymethylglutaryl CoA | cytosol | 2.3.3.10 | - | -
HMGCOARi: Hydroxymethylglutaryl CoA reductase (ir) | 2 H+ + 2 Nicotinamide adenine dinucleotide phosphate - reduced + Hydroxymethylglutaryl CoA -> Coenzyme A + 2 Nicotinamide adenine dinucleotide phosphate + R Mevalonate | cytosol | 1.1.1.34 | - | -
NCTPPRT: Nicotinate phosphoribosyltransferase | Nicotinate D-ribonucleotide + Diphosphate <-> H+ + Nicotinate + 5-Phospho-alpha-D-ribose 1-diphosphate | cytosol | - | WP_004794427.1 | -
PGM_1: Phosphoglycerate mutase | 3-Phospho-D-glycerate <-> D-Glycerate 2-phosphate | cytosol | 5.4.2.12 | WP_004794763.1 | -

Genes: WP_004794427.1, WP_004794763.1